# Phosphotransferase system (PTS) - Streptococcus constellatus subsp. pharyngis C232
KEGG pathway scon02060
Organism: Streptococcus constellatus subsp. pharyngis C232 (Prokaryotes > Bacteria > Bacilli > Streptococcus)
Genes are placed on KEGG's reference pathway by orthology. The organism may not use every step.
Class: Environmental Information Processing > Membrane transport

The phosphoenolpyruvate (PEP)-dependent phosphotransferase system (PTS) is a major mechanism used by bacteria for uptake of carbohydrates, particularly hexoses, hexitols, and disaccharides, where the source of energy is from PEP. The PTS consists of two general components, enzyme I (EI) and histidine phosphocarrier protein (HPr), and of membrane-bound sugar specific permeases (enzymes II). Each enzyme II (EII) complex consists of one or two hydrophobic integral membrane domains (domains C and D) and two hydrophilic domains (domains A and B). EII complexes may exist as distinct proteins or as a single multidomain protein. The PTS catalyzes the uptake of carbohydrates and their conversion into their respective phosphoesters during transport. There are four successive phosphoryl transfers in the PTS. Initial autophosphorylation of EI, using PEP as a substrate, is followed by transfer of the phosphoryl group from EI to HPr. EIIA catalyzes the self-phosphoryl transfer from HPr after which the phosphoryl group is transferred to histidine or cysteine residues of EIIB. The sugar is transported through the membrane-bound EIIC and is phosphorylated by the appropriate sugar-specific EIIB.

Interactions and regulation (reference wiring, genes placed by orthology)
  Key: -> activation, -| inhibition, => induced expression, =| repressed expression, --- binding, -+- dissociation, ..> indirect effect, -/- lost interaction, ... state change.
  ptsI -> ptsH (phosphorylation)
  ptsH -> SCRE_1771 [malX]; scrA; the complex of lacE + lacF; the complex of celD group (celD, SCRE_0247 [celB], SCRE_0755 [celB], SCRE_1319 [celB], SCRE_1544 [celB]) + celB/SCRE_0249 [celA]/SCRE_1320 [celA] + celC1 group (celC1, celC, SCRE_0250 [celC], SCRE_1321 [celC]); the complex of manN/SCRE_0073 [manZ] + manM/SCRE_0072 [manY] + manL/SCRE_0074 [manXa]; the complex of SCRE_1590 [agaV] + SCRE_1588 [agaE] + SCRE_1589 [agaW] + SCRE_1592 [agaF]/SCRE_1651 [agaF]; SCRE_1592 [agaF]/SCRE_1651 [agaF]; the complex of sgaT1/sgaT + ptxA/SCRE_1580 [ulaC] + SCRE_1579 [ulaB]/SCRE_1677 [ulaB]; the complex of SCRE_1369 [gatB] + SCRE_1368 [gatC] + SCRE_1370 [gatA] (phosphorylation)
  The complex of manN/SCRE_0073 [manZ] + manM/SCRE_0072 [manY] + manL/SCRE_0074 [manXa] is linked to D-Mannose 6-phosphate (relation type not given)
  SCRE_1771 [malX] is linked to Maltose 6'-phosphate/D-Glucose 6-phosphate (relation type not given)
  scrA is linked to Sucrose 6-phosphate (relation type not given)
  SCRE_1592 [agaF]/SCRE_1651 [agaF] is linked to D-Galactosamine 6-phosphate (relation type not given)
  The complex of SCRE_1590 [agaV] + SCRE_1588 [agaE] + SCRE_1589 [agaW] + SCRE_1592 [agaF]/SCRE_1651 [agaF] is linked to N-Acetyl-D-galactosamine 6-phosphate (relation type not given)
  The complex of lacE + lacF is linked to Lactose 6'-phosphate (relation type not given)
  The complex of SCRE_1369 [gatB] + SCRE_1368 [gatC] + SCRE_1370 [gatA] is linked to D-Galactose 6-phosphate (relation type not given)
  The complex of sgaT1/sgaT + ptxA/SCRE_1580 [ulaC] + SCRE_1579 [ulaB]/SCRE_1677 [ulaB] is linked to L-Ascorbate 6-phosphate (relation type not given)
  The complex of celD group + celB/SCRE_0249 [celA]/SCRE_1320 [celA] + celC1 group is linked to N,N'-Diacetylchitobiose 6'-phosphate/6-Phospho-beta-D-glucosyl-(1,4)-D-glucose (relation type not given)
  ptsH -> fruA (phosphorylation)
  D-Mannose is linked to the complex of manN/SCRE_0073 [manZ] + manM/SCRE_0072 [manY] + manL/SCRE_0074 [manXa] (relation type not given)
  fruB is linked to beta-D-Fructose 1,6-bisphosphate (relation type not given)
  Maltose/D-Glucose is linked to SCRE_1771 [malX] (relation type not given)
  Sucrose is linked to scrA (relation type not given)
  N-Acetyl-D-galactosamine is linked to the complex of SCRE_1590 [agaV] + SCRE_1588 [agaE] + SCRE_1589 [agaW] + SCRE_1592 [agaF]/SCRE_1651 [agaF] (relation type not given)
  D-Galactosamine is linked to SCRE_1592 [agaF]/SCRE_1651 [agaF] (relation type not given)
  Lactose is linked to the complex of lacE + lacF (relation type not given)
  Ascorbate is linked to the complex of sgaT1/sgaT + ptxA/SCRE_1580 [ulaC] + SCRE_1579 [ulaB]/SCRE_1677 [ulaB] (relation type not given)
  D-Galactose is linked to the complex of SCRE_1369 [gatB] + SCRE_1368 [gatC] + SCRE_1370 [gatA] (relation type not given)
  Cellobiose/Chitobiose is linked to the complex of celD group + celB/SCRE_0249 [celA]/SCRE_1320 [celA] + celC1 group (relation type not given)

Genes
  fruB (SCRE_0666): 1-phosphofructokinase [K00882; EC 2.7.1.56]
  SCRE_1592: PTS system, N-acetylgalactosamine-specific IIA component [K02744; EC 2.7.1.-]
  SCRE_1651: PTS system, sugar-specific IIA component [K02744; EC 2.7.1.-]
  SCRE_1590: PTS system, N-acetylgalactosamine-specific IIB component [K02745; EC 2.7.1.-]
  SCRE_1589: PTS system, N-acetylgalactosamine-specific IIC component [K02746]
  SCRE_1588: PTS system, N-acetylgalactosamine-specific IID component [K02747]
  SCRE_0250: PTS system, IIA subunit [K02759; EC 2.7.1.196, 2.7.1.205]
  celC1 (SCRE_0589): putative PTS system, cellobiose-specific IIA component [K02759; EC 2.7.1.196, 2.7.1.205]
  SCRE_1321: PTS system, IIA component [K02759; EC 2.7.1.196, 2.7.1.205]
  celC (SCRE_1546): cellobiose phosphotransferase system IIA component [K02759; EC 2.7.1.196, 2.7.1.205]
  SCRE_0249: PTS system, lactose\/cellobiose-specific IIB component [K02760; EC 2.7.1.196, 2.7.1.205]
  SCRE_1320: PTS system, cellobiose-specific IIB component [K02760; EC 2.7.1.196, 2.7.1.205]
  celB (SCRE_1547): PTS system, IIB component [K02760; EC 2.7.1.196, 2.7.1.205]
  SCRE_0247: PTS system, cellobiose-specific IIC component [K02761]
  celD (SCRE_0591): putative phosphotransferase (PTS) system [K02761]
  SCRE_0755: component of a phospotransferase system [K02761]
  SCRE_1319: PTS system, cellobiose-specific IIC component [K02761]
  SCRE_1544: PTS system, lactose\/cellobiose family IIC component [K02761]
  fruA (SCRE_0667): putative PTS system, fructose-specific enzyme IIABC component [K02770; EC 2.7.1.202]
  ptsH (SCRE_1348): phosphocarrier protein HPr [K02784]
  lacF (SCRE_1364): PTS system, lactose-specific IIA component [K02786; EC 2.7.1.207]
  lacE (SCRE_1363): PTS system, lactose-specific IIBC component [K02788; EC 2.7.1.207]
  SCRE_1771: putative PTS enzyme [K02791; EC 2.7.1.199, 2.7.1.208]
  SCRE_0074: putative PTS system, mannose-specific IIA component [K02793; EC 2.7.1.191]
  manL (SCRE_0312): putative phosphotransferase system, mannose-specific EIIAB [K02794; EC 2.7.1.191]
  SCRE_0072: putative PTS phosphotransferase system sugar-specific EIIC component [K02795]
  manM (SCRE_0311): PTS system, mannose-specific IIC component [K02795]
  SCRE_0073: putative mannose permease IID component [K02796]
  manN (SCRE_0310): PTS system, mannose-specific IID component [K02796]
  scrA (SCRE_1554): PTS system, sucrose-specific IIABC component [K02810; EC 2.7.1.211]
  SCRE_1580: ascorbate PTS system EIIA or EIIAB component [K02821; EC 2.7.1.194]
  ptxA (SCRE_1676): putative phosphotransferase system sugar-specific EII component [K02821; EC 2.7.1.194]
  SCRE_1579: putative PTS system IIB component [K02822; EC 2.7.1.194]
  SCRE_1677: putative phosphotransferase system sugar-specific EII component [K02822; EC 2.7.1.194]
  sgaT1 (SCRE_1578): putative transport protein SgaT, UlaA [K03475]
  sgaT (SCRE_1678): putative sugar-specific permease, SgaT\/UlaA [K03475]
  ptsI (SCRE_1347): phosphoenolpyruvate-protein phosphotransferase [K08483; EC 2.7.3.9]
  SCRE_1472: PTS system glucose-specific EIICBA component [K20108; EC 2.7.1.208]
  SCRE_1370: PTS system enzyme IIBC component [K20112; EC 2.7.1.204]
  SCRE_1369: putative PTS system, IIB component [K20113; EC 2.7.1.204]
  SCRE_1368: putative PTS system IIC component [K20114]
